MapMan bin: Redox homeostasis > glutathione-based redox regulation > glutathione degradation > gamma-glutamyl cyclotransferase
Species: Durio zibethinus
Database: MapMan bin assignment (PLAZA 5.0)
Identifier: 10.3.2.1
Parent bin: Redox homeostasis > glutathione-based redox regulation > glutathione degradation

Genes assigned to this bin (2):
- Duzib116G0721
- Duzib168G0807
